One subsystem of AGORA2 Actinomyces sp HPA0247, a genome-scale metabolic model of Actinomyces sp HPA0247, version 2.01: 6 reactions and 7 genes.

1. glutamate racemase, EC 5.1.1.3
   D-Glutamate <-> L-glutamate  (cytosol)
   Genes: HMPREF1478_RS00230

2. Glutamine Synthetase, EC 6.3.1.2
   ATP + L-glutamate + Ammonium -> ADP + L-glutamine + proton + hydrogenphosphate  (cytosol)
   Genes: HMPREF1478_RS08725 or HMPREF1478_RS00640 or HMPREF1478_RS09035

3. glutaminase, EC 1.4.1.13, 1.4.7.1, 3.5.1.2, 3.5.1.38, 4.3.3.6, 6.3.4.2, 6.3.5.2, 6.3.5.4, 6.3.5.5
   L-glutamine + Water -> L-glutamate + Ammonium  (cytosol)
   Genes: HMPREF1478_RS01110

4. glutamate dehydrogenase (NADP), EC 1.4.1.4
   L-glutamate + Water + Nicotinamide adenine dinucleotide phosphate <-> 2-Oxoglutarate + proton + Nicotinamide adenine dinucleotide phosphate - reduced + Ammonium  (cytosol)
   Genes: HMPREF1478_RS00435

5. 1-pyrroline-5-carboxylate dehydrogenase, EC 1.5.1.12
   1-Pyrroline-5-carboxylate + 2 Water + Nicotinamide adenine dinucleotide -> L-glutamate + proton + Nicotinamide adenine dinucleotide - reduced  (cytosol)
   Genes: HMPREF1478_RS09565

6. 1-pyrroline-5-carboxylate dehydrogenase, EC 1.5.1.12
   L-Glutamate 5-semialdehyde + Water + Nicotinamide adenine dinucleotide -> L-glutamate + 2 proton + Nicotinamide adenine dinucleotide - reduced  (cytosol)
   Genes: HMPREF1478_RS09565

Genes: HMPREF1478_RS08725, HMPREF1478_RS00640, HMPREF1478_RS09035, HMPREF1478_RS00435, HMPREF1478_RS01110, HMPREF1478_RS00230, HMPREF1478_RS09565

Subsystem: Glutamate metabolism